Urate degradation in Streptomyces thermolilacinus SPC6

Class: Purine metabolism. Proteins placed by automatic annotation (unreviewed entries).

Sub-pathway: (S)-allantoin from urate
Step 1 of 3: factor independent urate hydroxylase (EC 1.7.3.3). Genes: J116_003730 (A0A1D3DN20)
  urate + O2 + H2O = 5-hydroxyisourate + H2O2 [RHEA:21368]
